Phospholipid metabolism in Dissulfurirhabdus thermomarina

Class: Lipid metabolism. Proteins placed by automatic annotation (unreviewed entries).

Member: acyl phosphate:glycerol-3-phosphate acyltransferase (EC 2.3.1.275). Genes: plsY (G3N55_11245, A0A6N9TTJ0)
  an acyl phosphate + sn-glycerol 3-phosphate = a 1-acyl-sn-glycero-3-phosphate + phosphate [RHEA:34075]
Member: phosphate acyltransferase (EC 2.3.1.274). Genes: plsX (G3N55_04880, A0A6N9TP19)
  a fatty acyl-[ACP] + phosphate = an acyl phosphate + holo-[ACP] [RHEA:42292]
